Organism: Populus trichocarpa
Source: PlantGSEA

Genes (2):
Potri.014G148700 Potri.002G235200

Gene list: KEGG_15-CIS-PHYTOENE_DESATURASE
15-cis-phytoene desaturase
